A KEGG organism pathway
Organism: Rhodopseudomonas palustris BisB18 (Prokaryotes > Bacteria > Alphaproteobacteria > Rhodopseudomonas)
Projected from a reference pathway through KEGG orthologs, so not all of it need apply to this organism.

Reaction sequence 1 (genes listed for only part of it):
(1) GTP => Formamidopyrimidine nucleoside triphosphate. GTP + H2O <=> Formamidopyrimidine nucleoside triphosphate (R00428, EC 3.5.4.16). Catalysed by GTP cyclohydrolase IA: RPC_3114.
(2) Formamidopyrimidine nucleoside triphosphate => 2,5-Diaminopyrimidine nucleoside triphosphate. Formamidopyrimidine nucleoside triphosphate + H2O <=> 2,5-Diaminopyrimidine nucleoside triphosphate + Formate (R05046, EC 3.5.4.16). Catalysed by GTP cyclohydrolase IA: RPC_3114.
(3) 2,5-Diaminopyrimidine nucleoside triphosphate <=> 2,5-Diamino-6-(5'-triphosphoryl-3',4'-trihydroxy-2'-oxopentyl)-amino-4-oxopyrimidine (R05048, EC 3.5.4.16). Catalysed by GTP cyclohydrolase IA: RPC_3114.
(4) 2,5-Diamino-6-(5'-triphosphoryl-3',4'-trihydroxy-2'-oxopentyl)-amino-4-oxopyrimidine => 7,8-Dihydroneopterin 3'-triphosphate. 7,8-Dihydroneopterin 3'-triphosphate + H2O <=> 2,5-Diamino-6-(5'-triphosphoryl-3',4'-trihydroxy-2'-oxopentyl)-amino-4-oxopyrimidine (R04639, EC 3.5.4.16). Catalysed by GTP cyclohydrolase IA: RPC_3114.
(5) 7,8-Dihydroneopterin 3'-triphosphate => Dihydroneopterin phosphate. Reaction R04638. No gene is listed for this step.
(6) Dihydroneopterin phosphate => 7,8-Dihydroneopterin. Reaction R04621. No gene is listed for this step.
  Alternative to steps 5-6: 7,8-Dihydroneopterin 3'-triphosphate => 7,8-Dihydroneopterin. 7,8-Dihydroneopterin 3'-triphosphate + 3 H2O <=> 7,8-Dihydroneopterin + 3 Orthophosphate (R04620, EC 3.1.3.1). Catalysed by alkaline phosphatase: RPC_0030.
(7) 7,8-Dihydroneopterin => 6-(Hydroxymethyl)-7,8-dihydropterin. 7,8-Dihydroneopterin <=> Glycolaldehyde + 6-(Hydroxymethyl)-7,8-dihydropterin (R03504, EC 4.1.2.25). Catalysed by 7,8-dihydroneopterin aldolase/epimerase/oxygenase: RPC_1764.
(8) 6-(Hydroxymethyl)-7,8-dihydropterin => 6-Hydroxymethyl-7,8-dihydropterin diphosphate. ATP + 6-(Hydroxymethyl)-7,8-dihydropterin <=> AMP + 6-Hydroxymethyl-7,8-dihydropterin diphosphate (R03503, EC 2.7.6.3). Catalysed by 2-amino-4-hydroxy-6-hydroxymethyldihydropteridine diphosphokinase: RPC_1763.
(9) From the product of step 7: 6-(Hydroxymethyl)-7,8-dihydropterin => Dihydropteroate. 6-(Hydroxymethyl)-7,8-dihydropterin + 4-Aminobenzoate <=> Dihydropteroate + H2O (R03066, EC 2.5.1.15). Catalysed by dihydropteroate synthase: RPC_1765.
(10) From the product of step 8: 6-Hydroxymethyl-7,8-dihydropterin diphosphate => Dihydropteroate. 6-Hydroxymethyl-7,8-dihydropterin diphosphate + 4-Aminobenzoate <=> Diphosphate + Dihydropteroate (R03067, EC 2.5.1.15). Catalysed by dihydropteroate synthase: RPC_1765.
(11) Dihydropteroate => Dihydrofolate. ATP + Dihydropteroate + L-Glutamate <=> ADP + Orthophosphate + Dihydrofolate (R02237, EC 6.3.2.12, 6.3.2.17). Catalysed by dihydrofolate synthase / folylpolyglutamate synthase: RPC_0389.
(12) Dihydrofolate <=> Tetrahydrofolate. Tetrahydrofolate + NAD+ <=> Dihydrofolate + NADH + H+ (R00936, EC 1.5.1.3). Catalysed by dihydrofolate reductase: RPC_3263. Alternatively: Tetrahydrofolate + NADP+ <=> Dihydrofolate + NADPH + H+ (R00939, EC 1.5.1.3). Catalysed by dihydrofolate reductase: RPC_3263.

Reaction sequence 2:
(1) GTP => Formamidopyrimidine nucleoside triphosphate. Reaction R00428 (RPC_3114), as in step 1 of reaction sequence 1.
(2) Formamidopyrimidine nucleoside triphosphate => 2,5-Diaminopyrimidine nucleoside triphosphate. Reaction R05046 (RPC_3114), as in step 2 of reaction sequence 1.
(3) 2,5-Diaminopyrimidine nucleoside triphosphate => 2,5-Diamino-6-(5'-triphosphoryl-3',4'-trihydroxy-2'-oxopentyl)-amino-4-oxopyrimidine. Reaction R05048 (RPC_3114), as in step 3 of reaction sequence 1.
(4) 2,5-Diamino-6-(5'-triphosphoryl-3',4'-trihydroxy-2'-oxopentyl)-amino-4-oxopyrimidine => 7,8-Dihydroneopterin 3'-triphosphate. Reaction R04639 (RPC_3114), as in step 4 of reaction sequence 1.
(5) 7,8-Dihydroneopterin 3'-triphosphate => 6-Carboxy-5,6,7,8-tetrahydropterin. 7,8-Dihydroneopterin 3'-triphosphate + H2O <=> 6-Carboxy-5,6,7,8-tetrahydropterin + Acetaldehyde + Triphosphate (R09959, EC 4.1.2.50). Catalysed by 6-pyruvoyltetrahydropterin/6-carboxytetrahydropterin synthase: RPC_3820.
(6) 6-Carboxy-5,6,7,8-tetrahydropterin => 7-Carboxy-7-carbaguanine. 6-Carboxy-5,6,7,8-tetrahydropterin <=> 7-Carboxy-7-carbaguanine + Ammonia (R10002, EC 4.3.99.3). Catalysed by 7-carboxy-7-deazaguanine synthase: RPC_0922.
(7) 7-Carboxy-7-carbaguanine => 7-Cyano-7-carbaguanine. 2 ATP + Ammonia + 7-Carboxy-7-carbaguanine <=> 2 AMP + 2 Diphosphate + 7-Cyano-7-carbaguanine (R09978, EC 6.3.4.20). Catalysed by 7-cyano-7-deazaguanine synthase: RPC_2751.
(8) 7-Cyano-7-carbaguanine => 7-Aminomethyl-7-carbaguanine. 7-Aminomethyl-7-carbaguanine + 2 NADP+ <=> 7-Cyano-7-carbaguanine + 2 NADPH + 2 H+ (R07605, EC 1.7.1.13). Catalysed by 7-cyano-7-deazaguanine reductase: RPC_2482.

Reaction sequence 3:
(1) GTP => (8S)-3',8-Cyclo-7,8-dihydroguanosine 5'-triphosphate. GTP + S-Adenosyl-L-methionine + Reduced acceptor <=> (8S)-3',8-Cyclo-7,8-dihydroguanosine 5'-triphosphate + 5'-Deoxyadenosine + L-Methionine + Acceptor (R09394, EC 4.1.99.22). Catalysed by GTP 3',8-cyclase: RPC_1879, RPC_2073, RPC_4564.
(2) (8S)-3',8-Cyclo-7,8-dihydroguanosine 5'-triphosphate => Precursor Z. (8S)-3',8-Cyclo-7,8-dihydroguanosine 5'-triphosphate + H2O <=> Precursor Z + Diphosphate (R11372, EC 4.6.1.17). Catalysed by cyclic pyranopterin monophosphate synthase: RPC_2465.
(3) Precursor Z => Molybdopterin. Precursor Z + 2 Thiocarboxy-[sulfur-carrier protein] <=> Molybdopterin + 2 Sulfur-carrier protein (R09395, EC 2.8.1.12). Catalysed by molybdopterin synthase catalytic subunit: RPC_0904.
(4) Molybdopterin => Adenylated molybdopterin. ATP + Molybdopterin <=> Diphosphate + Adenylated molybdopterin (R09726, EC 2.7.7.75). Catalysed by molybdopterin adenylyltransferase: RPC_4554.
(5) Adenylated molybdopterin => Molybdoenzyme molybdenum cofactor. Adenylated molybdopterin + Molybdate <=> Molybdoenzyme molybdenum cofactor + AMP + H2O (R09735, EC 2.10.1.1). Catalysed by molybdopterin molybdotransferase: RPC_2455.

Further reactions:
  GTP => 2,5-Diamino-6-(5-phospho-D-ribosylamino)pyrimidin-4(3H)-one. GTP + 4 H2O <=> Formate + 2,5-Diamino-6-(5-phospho-D-ribosylamino)pyrimidin-4(3H)-one + 2 Orthophosphate (R00425, EC 3.5.4.25). Catalysed by 3,4-dihydroxy 2-butanone 4-phosphate synthase / GTP cyclohydrolase II: RPC_4298.
  7,8-Dihydroneopterin 3'-triphosphate => 6-Pyruvoyltetrahydropterin. 7,8-Dihydroneopterin 3'-triphosphate <=> 6-Pyruvoyltetrahydropterin + Triphosphate (R04286, EC 4.2.3.12). Catalysed by 6-pyruvoyltetrahydropterin/6-carboxytetrahydropterin synthase: RPC_3820.
  7,8-Dihydroneopterin => 7,8-Dihydroxanthopterin. 7,8-Dihydroneopterin + Oxygen <=> 7,8-Dihydroxanthopterin + Formate + Glycolaldehyde (R11037, EC 1.13.11.81). Catalysed by 7,8-dihydroneopterin aldolase/epimerase/oxygenase: RPC_1764.
  7,8-Dihydroneopterin <=> 7,8-Dihydromonapterin (R11073, EC 5.1.99.8). Catalysed by 7,8-dihydroneopterin aldolase/epimerase/oxygenase: RPC_1764.
  Dihydrofolate <=> Folate. Dihydrofolate + NAD+ <=> Folate + NADH + H+ (R02235, EC 1.5.1.3). Catalysed by dihydrofolate reductase: RPC_3263.
  Folate => Tetrahydrofolate. Tetrahydrofolate + 2 NAD+ <=> Folate + 2 NADH + 2 H+ (R00937, EC 1.5.1.3). Catalysed by dihydrofolate reductase: RPC_3263.
  Tetrahydrofolate <=> THF-L-glutamate. ATP + Tetrahydrofolate + L-Glutamate <=> ADP + Orthophosphate + THF-L-glutamate (R00942, EC 6.3.2.17). Catalysed by dihydrofolate synthase / folylpolyglutamate synthase: RPC_0389.
  Folate => Tetrahydrofolate. Tetrahydrofolate + 2 NADP+ <=> Folate + 2 NADPH + 2 H+ (R00940, EC 1.5.1.3). Catalysed by dihydrofolate reductase: RPC_3263.
  Dihydrofolate <=> Folate. Dihydrofolate + NADP+ <=> Folate + NADPH + H+ (R02236, EC 1.5.1.3). Catalysed by dihydrofolate reductase: RPC_3263.
  4a-Hydroxytetrahydrobiopterin => Dihydrobiopterin. 4a-Hydroxytetrahydrobiopterin <=> Dihydrobiopterin + H2O (R04734, EC 4.2.1.96). Catalysed by 4a-hydroxytetrahydrobiopterin dehydratase: RPC_2524.
  7,8-Dihydrobiopterin => Tetrahydrobiopterin. Tetrahydrobiopterin + NADP+ <=> 7,8-Dihydrobiopterin + NADPH + H+ (R11765, EC 1.5.1.3). Catalysed by dihydrofolate reductase: RPC_3263.
  Molybdoenzyme molybdenum cofactor => Guanylyl molybdenum cofactor. Molybdoenzyme molybdenum cofactor + GTP <=> Guanylyl molybdenum cofactor + Diphosphate (R11581, EC 2.7.7.77). Catalysed by molybdenum cofactor guanylyltransferase: RPC_3689.
  Molybdoenzyme molybdenum cofactor => Cytidylyl molybdenum cofactor. Molybdoenzyme molybdenum cofactor + CTP <=> Cytidylyl molybdenum cofactor + Diphosphate (R11582, EC 2.7.7.76). Catalysed by molybdenum cofactor cytidylyltransferase: RPC_1637.
  THF-polyglutamate <=> THF-polyglutamate. ATP + THF-polyglutamate(n) + L-Glutamate <=> ADP + Orthophosphate + THF-polyglutamate(n+1) (R04241, EC 6.3.2.17). Catalysed by dihydrofolate synthase / folylpolyglutamate synthase: RPC_0389.

Compounds on the reference map, across all species:
GTP; Tetrahydrofolate; 5-Phospho-alpha-D-ribose 1-diphosphate; 4-Hydroxybenzoate; Chorismate; Glycolaldehyde; Dihydrobiopterin; Tetrahydrobiopterin; Dihydrofolate; Folate; 4-Aminobenzoate; Sepiapterin; Dihydropteroate; 5,6,7,8-Tetrahydromethanopterin; 6-(Hydroxymethyl)-7,8-dihydropterin; 2,5-Diamino-6-(5-phospho-D-ribosylamino)pyrimidin-4(3H)-one; Pyrimidodiazepine; 7,8-Dihydrobiopterin; THF-polyglutamate; 6-Pyruvoyltetrahydropterin; 6-Lactoyl-5,6,7,8-tetrahydropterin; 6-Hydroxymethyl-7,8-dihydropterin diphosphate; 7,8-Dihydroneopterin; 7,8-Dihydroneopterin 3'-triphosphate; Formamidopyrimidine nucleoside triphosphate; 2,5-Diaminopyrimidine nucleoside triphosphate; Molybdopterin; Dihydroneopterin phosphate; Neopterin; 7,8-Dihydromethanopterin; 2,5-Diamino-6-(5'-triphosphoryl-3',4'-trihydroxy-2'-oxopentyl)-amino-4-oxopyrimidine; Biopterin; THF-L-glutamate; 4-Amino-4-deoxychorismate; 4a-Hydroxytetrahydrobiopterin; 7-Cyano-7-carbaguanine; 7-Aminomethyl-7-carbaguanine; Molybdoenzyme molybdenum cofactor; Precursor Z; Tetrahydrosarcinapterin; Adenylated molybdopterin; Guanylyl molybdenum cofactor; 6-Carboxy-5,6,7,8-tetrahydropterin; 7-Carboxy-7-carbaguanine; L-threo-Tetrahydrobiopterin; 4-(beta-D-Ribofuranosyl)aniline 5'-phosphate; N-[(7,8-Dihydropterin-6-yl)methyl]-4-(beta-D-ribofuranosyl)aniline 5'-phosphate; 7,8-Dihydroneopterin 2'-phosphate; 7,8-Dihydroneopterin 2',3'-cyclic phosphate; 5,6,7,8-Tetrahydromonapterin; 7,8-Dihydromonapterin; 7,8-Dihydroxanthopterin; 7,8-Dihydromonapterin 3'-triphosphate; 4-(beta-D-Ribofuranosyl)phenol 5'-phosphate; (8S)-3',8-Cyclo-7,8-dihydroguanosine 5'-triphosphate; Cytidylyl molybdenum cofactor; Thio-molybdenum cofactor; 6-(1'-Hydroxy-2'-oxopropyl)-tetrahydropterin

This pathway is Folate biosynthesis - Rhodopseudomonas palustris BisB18.
KEGG pathway rpc00790
Class: Metabolism > Metabolism of cofactors and vitamins

Modules complete in this genome:
  Tetrahydrofolate biosynthesis, GTP => THF (M00126)
  Molybdenum cofactor biosynthesis, GTP => molybdenum cofactor (M00880)
  PreQ1 biosynthesis, GTP => 7-Aminomethyl-7-deazaguanine (M00988)

Related pathways:
  Purine metabolism; Benzoate degradation; Phenylalanine, tyrosine and tryptophan biosynthesis; One carbon pool by folate; Methane metabolism
